Organism: Massilia cellulosiltytica. Proteins placed by automatic annotation (unreviewed entries).

Sub-pathway: acetoacetate and fumarate from L-phenylalanine
Step 4 of 6: homogentisate 1,2-dioxygenase (EC 1.13.11.5). Genes: hmgA (GPY61_12095, A0A7X3FZI9), hmgA (GPY61_27000, A0A7X3G4P3)
  homogentisate + O2 = 4-maleylacetoacetate + H(+) [RHEA:15449]

Not placed at a step:
Other members. Genes: fahA (GPY61_12090, A0A7X3FZ15), fahA (GPY61_18070, A0A7X3G1B8)

Pathway: L-phenylalanine degradation (amino-acid degradation) in Massilia cellulosiltytica.
